Membrane Lipid Metabolism in Xanthomonas phaseoli pv. manihotis str. CIO151
Subsystem of Xam_rpfCGH_CSM_DEGs_workspace (davidoctaviobotero/Xpm_metabolic_model), a genome-scale metabolic model of Xanthomonas phaseoli pv. manihotis str. CIO151. It holds 16 reactions and 11 genes.
The model file names no subsystems; reactions are grouped by the subsystem or pathway that their identifiers have in BiGG, VMH, KEGG or MetaCyc, so a group may be only a fragment of its pathway.

1. Acetyl-CoA ACP transacylase (ACOATA), EC 2.3.1.-, 2.3.1.179, 2.3.1.180
   Coenzyme A + Acetyl-ACP ⇌ ACP + Acetyl-CoA  (cytosol)
   Genes: 1185660.4.peg.1145 and (1185660.4.peg.1140 or 1185660.4.peg.2283)

2. Malonyl-CoA-ACP transacylase (MCOATA), EC 2.3.1.-, 2.3.1.0, 2.3.1.39
   Coenzyme A + Malonyl-[acyl-carrier protein] ⇌ H+ + ACP + Malonyl CoA C24H33N7O19P3S  (cytosol)
   Genes: 1185660.4.peg.1142

3. Acetyl-CoA carboxylase (ACCOAC), EC 6.4.1.2
   H+ + ADP C10H12N5O10P2 + Phosphate + Malonyl CoA C24H33N7O19P3S ⇌ ATP C10H12N5O13P3 + Acetyl-CoA + Bicarbonate  (cytosol)
   Genes: 1185660.4.peg.3842

4. 3-hydroxyacyl-CoA dehydratase (3-hydroxybutanoyl-CoA) (ECOAH1), EC 4.2.1.150, 4.2.1.17, 4.2.1.55
   H2O + Crotonoyl-CoA ⇌ (S)-3-Hydroxybutanoyl-CoA  (cytosol)
   Genes: 1185660.4.peg.912 or 1185660.4.peg.1548 or 1185660.4.peg.1440 or 1185660.4.peg.2234 or 1185660.4.peg.2984

5. 3-hydroxyacyl-CoA dehydrogenase (acetoacetyl-CoA) (HACD1), EC 1.1.1.35
   H+ + Nicotinamide adenine dinucleotide - reduced + Acetoacetyl-CoA ⇌ Nicotinamide adenine dinucleotide + (S)-3-Hydroxybutanoyl-CoA  (cytosol)
   Genes: ((1185660.4.peg.2234 or 1185660.4.peg.1548) and 1185660.4.peg.1538) or (1185660.4.peg.1548 or 1185660.4.peg.2234)

6. 3-hydroxyacyl-CoA dehydratase (3-hydroxyoctanoyl-CoA) (ECOAH3), EC 4.2.1.17, 4.2.1.74
   H2O + Trans-Oct-2-enoyl-CoA ⇌ (S)-3-Hydroxyoctanoyl-CoA  (cytosol)
   Genes: 1185660.4.peg.912 or 1185660.4.peg.2984 or 1185660.4.peg.1548 or 1185660.4.peg.1440 or 1185660.4.peg.2234

7. 3-hydroxyacyl-CoA dehydrogenase (3-oxooctanoyl-CoA) (HACD3), EC 1.1.1.211, 1.1.1.35
   H+ + Nicotinamide adenine dinucleotide - reduced + 3-Oxooctanoyl-CoA ⇌ Nicotinamide adenine dinucleotide + (S)-3-Hydroxyoctanoyl-CoA  (cytosol)
   Genes: (1185660.4.peg.1538 and (1185660.4.peg.2234 or 1185660.4.peg.1548)) or (1185660.4.peg.1548 or 1185660.4.peg.2234)

8. 3-hydroxyacyl-CoA dehydratase (3-hydroxydecanoyl-CoA) (ECOAH4), EC 4.2.1.17, 4.2.1.74
   H2O + Trans-Dec-2-enoyl-CoA ⇌ (S)-3-Hydroxydecanoyl-CoA  (cytosol)
   Genes: 1185660.4.peg.912 or 1185660.4.peg.2984 or 1185660.4.peg.1548 or 1185660.4.peg.2234 or 1185660.4.peg.1440

9. 3-hydroxyacyl-CoA dehydrogenase (3-oxodecanoyl-CoA) (HACD4), EC 1.1.1.211, 1.1.1.35
   H+ + Nicotinamide adenine dinucleotide - reduced + 3-Oxodecanoyl-CoA ⇌ Nicotinamide adenine dinucleotide + (S)-3-Hydroxydecanoyl-CoA  (cytosol)
   Genes: (1185660.4.peg.1538 and (1185660.4.peg.1548 or 1185660.4.peg.2234)) or (1185660.4.peg.2234 or 1185660.4.peg.1548)

10. 3-hydroxyacyl-CoA dehydratase (3-hydroxydodecanoyl-CoA) (ECOAH5), EC 4.2.1.17, 4.2.1.74
   H2O + Trans-Dodec-2-enoyl-CoA ⇌ (S)-3-Hydroxydodecanoyl-CoA  (cytosol)
   Genes: 1185660.4.peg.912 or 1185660.4.peg.1440 or 1185660.4.peg.1548 or 1185660.4.peg.2234 or 1185660.4.peg.2984

11. 3-hydroxyacyl-CoA dehydrogenase (3-oxododecanoyl-CoA) (HACD5), EC 1.1.1.211, 1.1.1.35
   H+ + Nicotinamide adenine dinucleotide - reduced + 3-Oxododecanoyl-CoA ⇌ Nicotinamide adenine dinucleotide + (S)-3-Hydroxydodecanoyl-CoA  (cytosol)
   Genes: ((1185660.4.peg.2234 or 1185660.4.peg.1548) and 1185660.4.peg.1538) or (1185660.4.peg.1548 or 1185660.4.peg.2234)

12. 3-hydroxyacyl-CoA dehydratase (3-hydroxytetradecanoyl-CoA) (ECOAH6), EC 4.2.1.17, 4.2.1.74
   H2O + Trans-Tetradec-2-enoyl-CoA ⇌ (S)-3-Hydroxytetradecanoyl-CoA  (cytosol)
   Genes: 1185660.4.peg.912 or 1185660.4.peg.1548 or 1185660.4.peg.1440 or 1185660.4.peg.2234 or 1185660.4.peg.2984

13. 3-hydroxyacyl-CoA dehydrogenase (3-oxotetradecanoyl-CoA) (HACD6), EC 1.1.1.211, 1.1.1.35
   H+ + Nicotinamide adenine dinucleotide - reduced + 3-Oxotetradecanoyl-CoA ⇌ Nicotinamide adenine dinucleotide + (S)-3-Hydroxytetradecanoyl-CoA  (cytosol)
   Genes: ((1185660.4.peg.2234 or 1185660.4.peg.1548) and 1185660.4.peg.1538) or (1185660.4.peg.2234 or 1185660.4.peg.1548)

14. 3-hydroxyacyl-CoA dehydratase (3-hydroxyhexadecanoyl-CoA) (ECOAH7), EC 4.2.1.17, 4.2.1.74
   H2O + Trans-Hexadec-2-enoyl-CoA ⇌ (S)-3-Hydroxyhexadecanoyl-CoA  (cytosol)
   Genes: 1185660.4.peg.912 or 1185660.4.peg.1548 or 1185660.4.peg.2234 or 1185660.4.peg.1440 or 1185660.4.peg.2984

15. 3-hydroxyacyl-CoA dehydrogenase (3-oxohexadecanoyl-CoA) (HACD7), EC 1.1.1.211, 1.1.1.35
   H+ + Nicotinamide adenine dinucleotide - reduced + 3-Oxohexadecanoyl-CoA ⇌ Nicotinamide adenine dinucleotide + (S)-3-Hydroxyhexadecanoyl-CoA  (cytosol)
   Genes: ((1185660.4.peg.1548 or 1185660.4.peg.2234) and 1185660.4.peg.1538) or (1185660.4.peg.1548 or 1185660.4.peg.2234)

16. 3-hydroxyacyl-CoA dehydrogenase (3-oxohexanoyl-CoA) (HACD2), EC 1.1.1.211, 1.1.1.35
   H+ + Nicotinamide adenine dinucleotide - reduced + 3-Oxohexanoyl-CoA ⇌ Nicotinamide adenine dinucleotide + (S)-3-Hydroxyhexanoyl-CoA  (cytosol)
   Genes: ((1185660.4.peg.1548 or 1185660.4.peg.2234) and 1185660.4.peg.1538) or (1185660.4.peg.1548 or 1185660.4.peg.2234)

Genes: 1185660.4.peg.3842, 1185660.4.peg.1145, 1185660.4.peg.1140, 1185660.4.peg.2283, 1185660.4.peg.912, 1185660.4.peg.1548, 1185660.4.peg.1440, 1185660.4.peg.2234, 1185660.4.peg.2984, 1185660.4.peg.1538, 1185660.4.peg.1142